# Photosynthesis > photophosphorylation > photosystem I > assembly and maintenance > assembly factor (PSA3)

Organism: Daucus carota
Source: MapMan bin assignment (PLAZA 5.0)

Genes assigned to this bin (1):
- DCAR_021681

Identifier: 1.1.4.3.8
Parent bin: Photosynthesis > photophosphorylation > photosystem I > assembly and maintenance
